One subsystem of Lelliottia_amnigena_S34_bc34__testmultiplegenomes_RAST_fbamodel_SEED_model (TheMEMOLab/SalmonMicrobialGenomeAtlas_SMGA), a genome-scale metabolic model of Lelliottia amnigena: 21 reactions and 29 genes.
The model file names no subsystems; reactions are grouped by the subsystem or pathway that their identifiers have in BiGG, VMH, KEGG or MetaCyc, so a group may be only a fragment of its pathway.

1. ATP:shikimate 3-phosphotransferase, EC 2.7.1.71
   ATP + Shikimate -> ADP + H+ + 3-phosphoshikimate  (cytosol_0)
   Genes: (Lelliottia_amnigena_S34_bc34__testmultiplegenomes.RAST.CDS.5891 or Lelliottia_amnigena_S34_bc34__testmultiplegenomes.RAST.CDS.5890) or Lelliottia_amnigena_S34_bc34__testmultiplegenomes.RAST.CDS.4325

2. Phosphoenolpyruvate 3 phosphoshikimate 5 O 1 carboxyvinyl transferase, EC 2.5.1.19
   Phosphoenolpyruvate + 3-phosphoshikimate <-> Phosphate + 5-O--1-Carboxyvinyl-3-phosphoshikimate  (cytosol_0)
   Genes: Lelliottia_amnigena_S34_bc34__testmultiplegenomes.RAST.CDS.3300 or (Lelliottia_amnigena_S34_bc34__testmultiplegenomes.RAST.CDS.553 or Lelliottia_amnigena_S34_bc34__testmultiplegenomes.RAST.CDS.554)

3. 5 O 1 Carboxyvinyl 3 phosphoshikimate phosphate lyase chorismate forming, EC 4.2.3.5
   5-O--1-Carboxyvinyl-3-phosphoshikimate -> Phosphate + Chorismate  (cytosol_0)
   Genes: Lelliottia_amnigena_S34_bc34__testmultiplegenomes.RAST.CDS.3044 or Lelliottia_amnigena_S34_bc34__testmultiplegenomes.RAST.CDS.3045

4. Chorismate pyruvate-lyase (amino-accepting), EC 4.1.3.27
   L-Glutamine + Chorismate -> Pyruvate + L-Glutamate + H+ + Anthranilate  (cytosol_0)
   Genes: (Lelliottia_amnigena_S34_bc34__testmultiplegenomes.RAST.CDS.2016 or Lelliottia_amnigena_S34_bc34__testmultiplegenomes.RAST.CDS.2017 or Lelliottia_amnigena_S34_bc34__testmultiplegenomes.RAST.CDS.2018) and (Lelliottia_amnigena_S34_bc34__testmultiplegenomes.RAST.CDS.2020 or Lelliottia_amnigena_S34_bc34__testmultiplegenomes.RAST.CDS.2019)

5. N 5 Phospho D ribosylanthranilate pyrophosphate phosphoribosyl transferase, EC 2.4.2.18
   Anthranilate + PRPP -> PPi + H+ + N-5-phosphoribosyl-anthranilate  (cytosol_0)
   Genes: Lelliottia_amnigena_S34_bc34__testmultiplegenomes.RAST.CDS.2020 or Lelliottia_amnigena_S34_bc34__testmultiplegenomes.RAST.CDS.2019

6. N-(5-Phospho-beta-D-ribosyl)anthranilate ketol-isomerase, EC 5.3.1.24
   N-5-phosphoribosyl-anthranilate <-> 1-(2-carboxyphenylamino)-1-deoxyribulose 5-phosphate  (cytosol_0)
   Genes: Lelliottia_amnigena_S34_bc34__testmultiplegenomes.RAST.CDS.2021 or Lelliottia_amnigena_S34_bc34__testmultiplegenomes.RAST.CDS.2022

7. 1 2 Carboxyphenylamino 1 deoxy D ribulose 5 phosphate carboxy lyasecyclizing, EC 4.1.1.48
   H+ + 1-(2-carboxyphenylamino)-1-deoxyribulose 5-phosphate -> H2O + CO2 + Indoleglycerol phosphate  (cytosol_0)
   Genes: Lelliottia_amnigena_S34_bc34__testmultiplegenomes.RAST.CDS.2021 or Lelliottia_amnigena_S34_bc34__testmultiplegenomes.RAST.CDS.2022

8. 1S 2R 1 C indol 3 ylglycerol 3 phosphate D glyceraldehyde 3 phosphate lyase, EC 4.1.2.8, 4.2.1.20
   Indoleglycerol phosphate <-> Glyceraldehyde3-phosphate + indol  (cytosol_0)
   Genes: (Lelliottia_amnigena_S34_bc34__testmultiplegenomes.RAST.CDS.2025 or Lelliottia_amnigena_S34_bc34__testmultiplegenomes.RAST.CDS.2023 or Lelliottia_amnigena_S34_bc34__testmultiplegenomes.RAST.CDS.2024) and Lelliottia_amnigena_S34_bc34__testmultiplegenomes.RAST.CDS.2026

9. L serine hydro lyase adding indole L tryptophan forming, EC 4.2.1.122, 4.2.1.20
   L-Serine + indol -> H2O + L-Tryptophan  (cytosol_0)
   Genes: (Lelliottia_amnigena_S34_bc34__testmultiplegenomes.RAST.CDS.2025 or Lelliottia_amnigena_S34_bc34__testmultiplegenomes.RAST.CDS.2024 or Lelliottia_amnigena_S34_bc34__testmultiplegenomes.RAST.CDS.2023) and Lelliottia_amnigena_S34_bc34__testmultiplegenomes.RAST.CDS.2026

10. Chorismate pyruvatemutase, EC 5.4.99.5
   Chorismate -> Prephenate  (cytosol_0)
   Genes: (Lelliottia_amnigena_S34_bc34__testmultiplegenomes.RAST.CDS.3300 or Lelliottia_amnigena_S34_bc34__testmultiplegenomes.RAST.CDS.3298) or Lelliottia_amnigena_S34_bc34__testmultiplegenomes.RAST.CDS.3298

11. Prephenate:NAD+ oxidoreductase(decarboxylating), EC 1.3.1.12
   NAD + Prephenate -> NADH + CO2 + p-hydroxyphenylpyruvate  (cytosol_0)
   Genes: Lelliottia_amnigena_S34_bc34__testmultiplegenomes.RAST.CDS.3300 or (Lelliottia_amnigena_S34_bc34__testmultiplegenomes.RAST.CDS.553 or Lelliottia_amnigena_S34_bc34__testmultiplegenomes.RAST.CDS.554)

12. Prephenate:NADP+ oxidoreductase(decarboxylating), EC 1.3.1.13
   NADP + Prephenate -> NADPH + CO2 + p-hydroxyphenylpyruvate  (cytosol_0)
   Genes: Lelliottia_amnigena_S34_bc34__testmultiplegenomes.RAST.CDS.3300

13. prephenate hydro lyase decarboxylating phenylpyruvate forming, EC 4.2.1.51, 4.2.1.91
   H+ + Prephenate -> H2O + CO2 + Phenylpyruvate  (cytosol_0)
   Genes: (Lelliottia_amnigena_S34_bc34__testmultiplegenomes.RAST.CDS.3300 or Lelliottia_amnigena_S34_bc34__testmultiplegenomes.RAST.CDS.3298) or Lelliottia_amnigena_S34_bc34__testmultiplegenomes.RAST.CDS.3298

14. chorismate pyruvate lyase amino accepting anthranilate forming, EC 4.1.3.27
   NH3 + Chorismate -> H2O + Pyruvate + H+ + Anthranilate  (cytosol_0)
   Genes: (Lelliottia_amnigena_S34_bc34__testmultiplegenomes.RAST.CDS.2018 or Lelliottia_amnigena_S34_bc34__testmultiplegenomes.RAST.CDS.2016 or Lelliottia_amnigena_S34_bc34__testmultiplegenomes.RAST.CDS.2017) and (Lelliottia_amnigena_S34_bc34__testmultiplegenomes.RAST.CDS.2020 or Lelliottia_amnigena_S34_bc34__testmultiplegenomes.RAST.CDS.2019)

15. Shikimate pyrroloquinoline quinone 3 oxidoreductase, EC 1.1.5.8, 1.1.99.25
   Pyrroloquinoline-quinone + Shikimate <-> PQQH2 + 3-Dehydroshikimate  (cytosol_0)
   Genes: Lelliottia_amnigena_S34_bc34__testmultiplegenomes.RAST.CDS.1500

16. Shikimate NADP plus 3 oxidoreductase, EC 1.1.1.25, 1.1.1.282
   NADP + Shikimate <-> NADPH + H+ + 3-Dehydroshikimate  (cytosol_0)
   Genes: Lelliottia_amnigena_S34_bc34__testmultiplegenomes.RAST.CDS.4227

17. Phosphoenolpyruvate D erythrose 4 phosphate C 1 carboxyvinyltransferase phosphate hydrolysing 2 carboxy 2 oxoethyl forming, EC 2.5.1.54, 4.1.2.15
   H2O + Phosphoenolpyruvate + D-Erythrose4-phosphate -> Phosphate + DAHP  (cytosol_0)
   Genes: Lelliottia_amnigena_S34_bc34__testmultiplegenomes.RAST.CDS.332 or Lelliottia_amnigena_S34_bc34__testmultiplegenomes.RAST.CDS.3301 or Lelliottia_amnigena_S34_bc34__testmultiplegenomes.RAST.CDS.331 or Lelliottia_amnigena_S34_bc34__testmultiplegenomes.RAST.CDS.1058

18. 2 Dehydro 3 deoxy D arabino heptonate 7 phosphate phosphate lyase cyclyzing, EC 4.2.3.4
   DAHP -> Phosphate + 5-Dehydroquinate  (cytosol_0)
   Genes: Lelliottia_amnigena_S34_bc34__testmultiplegenomes.RAST.CDS.4324 or Lelliottia_amnigena_S34_bc34__testmultiplegenomes.RAST.CDS.4323

19. 3-Dehydroquinate hydro-lyase, EC 4.2.1.10
   5-Dehydroquinate -> H2O + 3-Dehydroshikimate  (cytosol_0)
   Genes: Lelliottia_amnigena_S34_bc34__testmultiplegenomes.RAST.CDS.4194

20. Quinate pyrroloquinoline quinone 3 oxidoreductase, EC 1.1.5.8, 1.1.99.25
   Pyrroloquinoline-quinone + Quinate -> 5-Dehydroquinate + PQQH2  (cytosol_0)
   Genes: Lelliottia_amnigena_S34_bc34__testmultiplegenomes.RAST.CDS.1500

21. L-arogenate:NAD+ oxidoreductase, EC 1.3.1.43, 1.3.1.79
   NAD + Pretyrosine -> NADH + CO2 + L-Tyrosine  (cytosol_0)
   Genes: Lelliottia_amnigena_S34_bc34__testmultiplegenomes.RAST.CDS.3300

Genes: Lelliottia_amnigena_S34_bc34__testmultiplegenomes.RAST.CDS.2025, Lelliottia_amnigena_S34_bc34__testmultiplegenomes.RAST.CDS.2023, Lelliottia_amnigena_S34_bc34__testmultiplegenomes.RAST.CDS.2024, Lelliottia_amnigena_S34_bc34__testmultiplegenomes.RAST.CDS.2026, Lelliottia_amnigena_S34_bc34__testmultiplegenomes.RAST.CDS.5891, Lelliottia_amnigena_S34_bc34__testmultiplegenomes.RAST.CDS.5890, Lelliottia_amnigena_S34_bc34__testmultiplegenomes.RAST.CDS.4325, Lelliottia_amnigena_S34_bc34__testmultiplegenomes.RAST.CDS.3300, Lelliottia_amnigena_S34_bc34__testmultiplegenomes.RAST.CDS.553, Lelliottia_amnigena_S34_bc34__testmultiplegenomes.RAST.CDS.554, Lelliottia_amnigena_S34_bc34__testmultiplegenomes.RAST.CDS.4324, Lelliottia_amnigena_S34_bc34__testmultiplegenomes.RAST.CDS.4323, Lelliottia_amnigena_S34_bc34__testmultiplegenomes.RAST.CDS.2016, Lelliottia_amnigena_S34_bc34__testmultiplegenomes.RAST.CDS.2017, Lelliottia_amnigena_S34_bc34__testmultiplegenomes.RAST.CDS.2018, Lelliottia_amnigena_S34_bc34__testmultiplegenomes.RAST.CDS.2020, Lelliottia_amnigena_S34_bc34__testmultiplegenomes.RAST.CDS.2019, Lelliottia_amnigena_S34_bc34__testmultiplegenomes.RAST.CDS.1500, Lelliottia_amnigena_S34_bc34__testmultiplegenomes.RAST.CDS.3298, Lelliottia_amnigena_S34_bc34__testmultiplegenomes.RAST.CDS.4227, Lelliottia_amnigena_S34_bc34__testmultiplegenomes.RAST.CDS.3044, Lelliottia_amnigena_S34_bc34__testmultiplegenomes.RAST.CDS.3045, Lelliottia_amnigena_S34_bc34__testmultiplegenomes.RAST.CDS.2021, Lelliottia_amnigena_S34_bc34__testmultiplegenomes.RAST.CDS.2022, Lelliottia_amnigena_S34_bc34__testmultiplegenomes.RAST.CDS.4194, Lelliottia_amnigena_S34_bc34__testmultiplegenomes.RAST.CDS.332, Lelliottia_amnigena_S34_bc34__testmultiplegenomes.RAST.CDS.3301, Lelliottia_amnigena_S34_bc34__testmultiplegenomes.RAST.CDS.331, Lelliottia_amnigena_S34_bc34__testmultiplegenomes.RAST.CDS.1058

Subsystem: Phenylalanine, tyrosine and tryptophan biosynthesis